One subsystem of EMBL GEMs Bacillus trypoxylicola KCTC 13244, a genome-scale metabolic model of Bacillus trypoxylicola KCTC 13244: 12 reactions and 13 genes.
The model file names no subsystems; reactions are grouped by the subsystem or pathway that their identifiers have in BiGG, VMH, KEGG or MetaCyc, so a group may be only a fragment of its pathway.

- 2-Dehydro-3-deoxy-D-gluconate 6-phosphate → Glyceraldehyde 3-phosphate + Pyruvate in the cytosol. 2-dehydro-3-deoxy-phosphogluconate aldolase (EC 4.1.2.55), encoded by WP_061947411.1.
- Glyceraldehyde 3-phosphate + Sedoheptulose 7-phosphate ⇌ D-Erythrose 4-phosphate + D-Fructose 6-phosphate in the cytosol. Transaldolase (EC 2.2.1.2), encoded by WP_061949074.1.
- Sedoheptulose 1,7-bisphosphate ⇌ Dihydroxyacetone phosphate + D-Erythrose 4-phosphate in the cytosol. Sedoheptulose 1,7-bisphosphate D-glyceraldehyde-3-phosphate-lyase (EC 4.1.2.13), encoded by WP_061950188.1.
- D-Erythrose 4-phosphate + D-Xylulose 5-phosphate ⇌ D-Fructose 6-phosphate + Glyceraldehyde 3-phosphate in the cytosol. Transketolase (EC 2.2.1.1), encoded by WP_061947188.1.
- Alpha-D-Ribose 5-phosphate + D-Xylulose 5-phosphate ⇌ Glyceraldehyde 3-phosphate + Sedoheptulose 7-phosphate in the cytosol. Transketolase (EC 2.2.1.1), encoded by WP_061947188.1.
- D-Glucose 6-phosphate + NADP+ ⇌ 6-phospho-D-glucono-1,5-lactone + H+ + NADPH in the cytosol. Glucose 6-phosphate dehydrogenase (EC 1.1.1.49), encoded by WP_061947086.1 or WP_061949350.1.
- 6-phospho-D-glucono-1,5-lactone + H2O → 6-Phospho-D-gluconate + H+ in the cytosol. 6-phosphogluconolactonase (EC 3.1.1.31), encoded by WP_061947458.1.
- 6-Phospho-D-gluconate + NADP+ → CO2 + NADPH + D-Ribulose 5-phosphate in the cytosol. Phosphogluconate dehydrogenase (EC 1.1.1.44), encoded by WP_061947549.1 or WP_061949351.1.
- D-Ribulose 5-phosphate ⇌ D-Xylulose 5-phosphate in the cytosol. Ribulose 5-phosphate 3-epimerase (EC 5.1.3.1), encoded by WP_061947337.1.
- Alpha-D-Ribose 5-phosphate ⇌ D-Ribulose 5-phosphate in the cytosol. Ribose-5-phosphate isomerase (EC 5.3.1.6), encoded by WP_061949052.1.
- D-Glucose 6-phosphate ⇌ Beta D glucose 6 phosphate in the cytosol. Glucose 6 phosphate isomerase (EC 5.3.1.9), encoded by WP_061947821.1.
- H2O + Sedoheptulose 1,7-bisphosphate → Phosphate + Sedoheptulose 7-phosphate in the cytosol. Sedoheptulose-bisphosphatase (EC 3.1.3.37), encoded by WP_061949073.1.

Subsystem: Pentose phosphate pathway